A KEGG organism pathway
Organism: Companilactobacillus farciminis (Prokaryotes > Bacteria > Bacilli > Companilactobacillus)
Genes are placed on KEGG's reference pathway by orthology. The organism may not use every step.

## Reaction sequence 1 (genes listed for only part of it)
1. Chorismate => Anthranilate. Reaction R00985 or R00986. No gene is listed for this step.
2. Anthranilate <=> N-(5-Phospho-D-ribosyl)anthranilate. N-(5-Phospho-D-ribosyl)anthranilate + Diphosphate <=> Anthranilate + 5-Phospho-alpha-D-ribose 1-diphosphate (R01073, EC 2.4.2.18). Catalysed by anthranilate phosphoribosyltransferase: LF20184_10120.
3. N-(5-Phospho-D-ribosyl)anthranilate <=> 1-(2-Carboxyphenylamino)-1-deoxy-D-ribulose 5-phosphate (R03509, EC 5.3.1.24). Catalysed by phosphoribosylanthranilate isomerase: LF20184_10110.
4. 1-(2-Carboxyphenylamino)-1-deoxy-D-ribulose 5-phosphate <=> Indoleglycerol phosphate. 1-(2-Carboxyphenylamino)-1-deoxy-D-ribulose 5-phosphate <=> Indoleglycerol phosphate + CO2 + H2O (R03508, EC 4.1.1.48). Catalysed by indole-3-glycerol phosphate synthase: LF20184_10115.
5. Indoleglycerol phosphate <=> L-Tryptophan. L-Serine + Indoleglycerol phosphate <=> L-Tryptophan + D-Glyceraldehyde 3-phosphate + H2O (R02722, EC 4.2.1.20). Catalysed by tryptophan synthase alpha chain: LF20184_10100; tryptophan synthase beta chain: LF20184_10105.

## Further reactions
* Chorismate <=> Prephenate (R01715, EC 5.4.99.5). Catalysed by chorismate mutase: LF20184_08560.
* Phenylpyruvate <=> L-Phenylalanine. L-Phenylalanine + 2-Oxoglutarate <=> Phenylpyruvate + L-Glutamate (R00694, EC 2.6.1.9). Catalysed by histidinol-phosphate aminotransferase: LF20184_03430.
* 3-(4-Hydroxyphenyl)pyruvate <=> L-Tyrosine. L-Tyrosine + 2-Oxoglutarate <=> 3-(4-Hydroxyphenyl)pyruvate + L-Glutamate (R00734, EC 2.6.1.9). Catalysed by histidinol-phosphate aminotransferase: LF20184_03430.
* Indoleglycerol phosphate <=> Indole. Indoleglycerol phosphate <=> Indole + D-Glyceraldehyde 3-phosphate (R02340, EC 4.2.1.20). Catalysed by tryptophan synthase alpha chain: LF20184_10100; tryptophan synthase beta chain: LF20184_10105.
* Indole => L-Tryptophan. L-Serine + Indole <=> L-Tryptophan + H2O (R00674, EC 4.2.1.20). Catalysed by tryptophan synthase alpha chain: LF20184_10100; tryptophan synthase beta chain: LF20184_10105.

Name of this pathway: Phenylalanine, tyrosine and tryptophan biosynthesis - Companilactobacillus farciminis
KEGG pathway lfm00400
Class: Metabolism > Amino acid metabolism
